L-valine biosynthesis in Pseudomonas nicosulfuronedens

Class: Amino-acid biosynthesis. Proteins placed by automatic annotation (unreviewed entries).

Sub-pathway: L-valine from pyruvate
Step 1 of 4: acetolactate synthase (EC 2.2.1.6). Genes: ilvN (FAS41_28440, A0A5R9QLF6), FAS41_28435 (A0A5R9QM36)
  2 pyruvate + H(+) = (2S)-2-acetolactate + CO2 [RHEA:25249]
Step 2 of 4: ketol-acid reductoisomerase (NADP(+)) (EC 1.1.1.86); ketol-acid reductoisomerase [NAD(P)(+)] (EC 1.1.1.383). Genes: ilvC (FAS41_28445, A0A5R9QMZ2)
  (2R)-2,3-dihydroxy-3-methylbutanoate + NADP(+) = (2S)-2-acetolactate + NADPH + H(+) [RHEA:22068]
  (2R,3R)-2,3-dihydroxy-3-methylpentanoate + NADP(+) = (S)-2-ethyl-2-hydroxy-3-oxobutanoate + NADPH + H(+) [RHEA:13493]
Step 3 of 4: dihydroxy-acid dehydratase (EC 4.2.1.9). Genes: ilvD (FAS41_17040, A0A5R9RIL7)
  (2R)-2,3-dihydroxy-3-methylbutanoate = 3-methyl-2-oxobutanoate + H2O [RHEA:24809]
  (2R,3R)-2,3-dihydroxy-3-methylpentanoate = (S)-3-methyl-2-oxopentanoate + H2O [RHEA:27694]
Step 4 of 4: branched-chain-amino-acid transaminase (EC 2.6.1.42). Genes: FAS41_02680 (A0A5R9RBE0)
  L-leucine + 2-oxoglutarate = 4-methyl-2-oxopentanoate + L-glutamate [RHEA:18321]
  L-valine + 2-oxoglutarate = 3-methyl-2-oxobutanoate + L-glutamate [RHEA:24813]
  L-isoleucine + 2-oxoglutarate = (S)-3-methyl-2-oxopentanoate + L-glutamate [RHEA:24801]
